Organism: Companilactobacillus bobalius DSM 19674. Proteins placed by automatic annotation (unreviewed entries).

Sub-pathway: D-ribose 5-phosphate from D-ribulose 5-phosphate (non-oxidative stage)
Step 1 of 1: ribose-5-phosphate isomerase (EC 5.3.1.6). Genes: rpiA (FC78_GL000355, A0A0R1KEW0)
  aldehydo-D-ribose 5-phosphate = D-ribulose 5-phosphate [RHEA:14657]

Sub-pathway: D-ribulose 5-phosphate from D-glucose 6-phosphate (oxidative stage)
Step 1 of 3: glucose-6-phosphate dehydrogenase (NADP(+)) (EC 1.1.1.49); glucose-6-phosphate dehydrogenase [NAD(P)(+)] (EC 1.1.1.363). Genes: zwf (FC78_GL000420, A0A0R1KEV8)
  D-glucose 6-phosphate + NADP(+) = 6-phospho-D-glucono-1,5-lactone + NADPH + H(+) [RHEA:15841]
Step 3 of 3: phosphogluconate dehydrogenase (NADP(+)-dependent, decarboxylating) (EC 1.1.1.44). Genes: FC78_GL001300 (A0A0R1KJT3)
  6-phospho-D-gluconate + NADP(+) = D-ribulose 5-phosphate + CO2 + NADPH [RHEA:10116]

Pathway: pentose phosphate pathway (carbohydrate degradation) in Companilactobacillus bobalius DSM 19674.
